A KEGG organism pathway
Organism: Tyto alba (Barn owl) (Eukaryotes > Animals > Birds > Strigiformes)
Genes are placed on KEGG's reference pathway by orthology. The organism may not use every step.

Genes:
NPC1 (104367241): NPC intracellular cholesterol transporter 1 [K12385]
CHRNA1 (104363028): acetylcholine receptor subunit alpha [K04803]
NCAM1 (104357260): neural cell adhesion molecule 1 isoform X1 [K06491]
NCAM2 (104361859): neural cell adhesion molecule 2 [K06491]
NGFR (116959661): tumor necrosis factor receptor superfamily member 16 [K02583]
SLAMF1 (116964006): signaling lymphocytic activation molecule [K06536]
NECTIN4 (116959010): nectin-4 [K06593]
104364152: hepatic lectin-like [K06563]

Name of this pathway: Virion - Ebolavirus, Lyssavirus and Morbillivirus - Tyto alba (Barn owl)
KEGG pathway tala03265
Class: Genetic Information Processing > Information processing in viruses
